Organism: Actinomadura rubteroloni. Proteins placed by automatic annotation (unreviewed entries).

Sub-pathway: AMP from ADP
Step 1 of 1: adenylate kinase (EC 2.7.4.3). Genes: adk (BTM25_40220, A0A2P4UK25)
  AMP + ATP = 2 ADP [RHEA:12973]

Sub-pathway: AMP from adenine
Step 1 of 1: adenine phosphoribosyltransferase (EC 2.4.2.7). Genes: apt (BTM25_43800, A0A2P4UDU3)
  AMP + diphosphate = 5-phospho-alpha-D-ribose 1-diphosphate + adenine [RHEA:16609]

Pathway: AMP biosynthesis via salvage pathway (purine metabolism) in Actinomadura rubteroloni.
